# Carbon fixation pathways in prokaryotes - Basfia succiniciproducens
KEGG pathway bsun00720
Organism: Basfia succiniciproducens (Prokaryotes > Bacteria > other Gammaproteobacteria > Basfia)
Derived from the reference map by orthology, which does not show that the pathway is active here.
Class: Metabolism > Energy metabolism

## Phosphate acetyltransferase-acetate kinase pathway, acetyl-CoA => acetate (module M00579, complete in this genome)
1. Acetyl-CoA <=> Acetyl phosphate. Acetyl-CoA + Orthophosphate <=> CoA + Acetyl phosphate (R00230, EC 2.3.1.8). Catalysed by phosphate acetyltransferase: A4G13_02730.
2. Acetyl phosphate <=> Acetate. ATP + Acetate <=> ADP + Acetyl phosphate (R00315, EC 2.7.2.1). Catalysed by acetate kinase: A4G13_02735.

## Reductive citrate cycle (Arnon-Buchanan cycle) (module M00173, partly present)
1. Acetyl-CoA => Pyruvate. Reaction R01196 or R10866. No gene is listed for this step.
2. Pyruvate => Phosphoenolpyruvate. Reaction R00199 or R00206. No gene is listed for this step.
3. Phosphoenolpyruvate => Oxaloacetate. Orthophosphate + Oxaloacetate <=> H2O + Phosphoenolpyruvate + CO2 (R00345, EC 4.1.1.31). Catalysed by phosphoenolpyruvate carboxylase: A4G13_02810.
4. Oxaloacetate => (S)-Malate. (S)-Malate + NAD+ <=> Oxaloacetate + NADH + H+ (R00342, EC 1.1.1.37). Catalysed by malate dehydrogenase: A4G13_03955.
5. (S)-Malate <=> Fumarate. (S)-Malate <=> Fumarate + H2O (R01082, EC 4.2.1.2). Catalysed by fumarate hydratase, class II: A4G13_01615.
6. Fumarate <=> Succinate. Quinone + Succinate <=> Hydroquinone + Fumarate (R02164, EC 1.3.5.1). Catalysed by succinate dehydrogenase flavoprotein subunit: A4G13_05615; succinate dehydrogenase iron-sulfur subunit: A4G13_05620; succinate dehydrogenase subunit C: A4G13_05625; succinate dehydrogenase subunit D: A4G13_05630.
7. Succinate => Succinyl-CoA. ATP + Succinate + CoA <=> ADP + Orthophosphate + Succinyl-CoA (R00405, EC 6.2.1.5). Catalysed by succinyl-CoA synthetase alpha subunit: A4G13_04370; succinyl-CoA synthetase beta subunit: A4G13_04375.
8. Succinyl-CoA => 2-Oxoglutarate. Reaction R01197. No gene is listed for this step.
9. 2-Oxoglutarate => Isocitrate. Isocitrate + NADP+ <=> 2-Oxoglutarate + CO2 + NADPH + H+ (R00267, EC 1.1.1.42). Catalysed by isocitrate dehydrogenase: A4G13_08500.
10. Isocitrate => cis-Aconitate. Isocitrate <=> cis-Aconitate + H2O (R01900, EC 4.2.1.3). Catalysed by aconitate hydratase 2 / 2-methylisocitrate dehydratase: A4G13_08505.
11. cis-Aconitate => Citrate. Citrate <=> cis-Aconitate + H2O (R01325, EC 4.2.1.3). Catalysed by aconitate hydratase 2 / 2-methylisocitrate dehydratase: A4G13_08505.
12. Citrate => (3S)-Citryl-CoA. Reaction R01322. No gene is listed for this step.
13. (3S)-Citryl-CoA => Oxaloacetate + Acetyl-CoA. Reaction R00354. No gene is listed for this step.

## Further reactions
Acetyl-CoA => Malonyl-CoA. ATP + Acetyl-CoA + HCO3- <=> ADP + Orthophosphate + Malonyl-CoA (R00742, EC 6.4.1.2). Catalysed by acetyl-CoA carboxylase, biotin carboxylase subunit: A4G13_06275; acetyl-CoA carboxylase carboxyl transferase subunit alpha: A4G13_01650; acetyl-CoA carboxylase carboxyl transferase subunit beta: A4G13_03575; acetyl-CoA carboxylase biotin carboxyl carrier protein: A4G13_06280.
10-Formyltetrahydrofolate => 5,10-Methenyltetrahydrofolate. 5,10-Methenyltetrahydrofolate + H2O <=> 10-Formyltetrahydrofolate + H+ (R01655, EC 3.5.4.9). Catalysed by methylenetetrahydrofolate dehydrogenase (NADP+) / methenyltetrahydrofolate cyclohydrolase: A4G13_06370.
5,10-Methenyltetrahydrofolate => 5,10-Methylenetetrahydrofolate. 5,10-Methylenetetrahydrofolate + NADP+ <=> 5,10-Methenyltetrahydrofolate + NADPH (R01220, EC 1.5.1.5). Catalysed by methylenetetrahydrofolate dehydrogenase (NADP+) / methenyltetrahydrofolate cyclohydrolase: A4G13_06370.
5,10-Methylenetetrahydrofolate => 5-Methyltetrahydrofolate. 5-Methyltetrahydrofolate + NAD+ <=> 5,10-Methylenetetrahydrofolate + NADH + H+ (R07168, EC 1.5.1.54). Catalysed by methylenetetrahydrofolate reductase (NADH): A4G13_01725.

## Modules complete in this genome
Phosphate acetyltransferase-acetate kinase pathway, acetyl-CoA => acetate (M00579)
